Organism: Capsicum annuum
Source: MapMan bin assignment (PLAZA 5.0)

Genes assigned to this bin (1):
- CAN.G118.5

MapMan bin: Cell cycle organisation > cytokinesis > cell-plate formation > SNARE cell-plate vesicle fusion complex > Qa-SNARE component KNOLLE
Identifier: 13.4.2.3.1
Parent bin: Cell cycle organisation > cytokinesis > cell-plate formation > SNARE cell-plate vesicle fusion complex
